Pathway: Cyanoamino acid metabolism - Providencia rustigianii
KEGG pathway prj00460
Organism: Providencia rustigianii (Prokaryotes > Bacteria > Enterobacteria > Providencia)
Derived from the reference map by orthology, which does not show that the pathway is active here.
Class: Metabolism > Metabolism of other amino acids

Reactions:
* alpha-Aminopropiononitrile => Alanine. alpha-Aminopropiononitrile + 2 H2O <=> Alanine + Ammonia (R03542, EC 3.5.5.1). Catalysed by nitrilase: nitA (NCTC6933_00565).
* gamma-Amino-gamma-cyanobutanoate => Glutamate. gamma-Amino-gamma-cyanobutanoate + 2 H2O <=> Glutamate + Ammonia (R01887, EC 3.5.5.1). Catalysed by nitrilase: nitA.
* L-Aspartate => L-Asparagine. ATP + L-Aspartate + Ammonia <=> AMP + Diphosphate + L-Asparagine (R00483, EC 6.3.1.1). Catalysed by aspartate--ammonia ligase: asnA (NCTC6933_00050).
* L-Asparagine => L-Aspartate. L-Asparagine + H2O <=> L-Aspartate + Ammonia (R00485, EC 3.5.1.1). Catalysed by L-asparaginase: ansB (NCTC6933_01302), ansA (NCTC6933_02038); L-asparaginase / beta-aspartyl-peptidase: iaaA (NCTC6933_02676).
* 3-Cyano-L-alanine => gamma-Glutamyl-beta-cyanoalanine. 3-Cyano-L-alanine + L-Glutamate <=> gamma-Glutamyl-beta-cyanoalanine + H2O (R03970, EC 2.3.2.2). Catalysed by gamma-glutamyltranspeptidase / glutathione hydrolase: ggt (NCTC6933_00795).
* 3-Aminopropiononitrile => gamma-Glutamyl-beta-aminopropiononitrile. 3-Aminopropiononitrile + L-Glutamate <=> gamma-Glutamyl-beta-aminopropiononitrile + H2O (R03971, EC 2.3.2.2). Catalysed by gamma-glutamyltranspeptidase / glutathione hydrolase: ggt.
* Glycine <=> L-Serine. 5,10-Methylenetetrahydrofolate + Glycine + H2O <=> Tetrahydrofolate + L-Serine (R00945, EC 2.1.2.1). Catalysed by glycine hydroxymethyltransferase: glyA (NCTC6933_02522).
